Cytoskeleton organisation > microfilament network > actin polymerisation > actin capping protein heterodimer > component alpha
Brassica rapa, MapMan bin assignment (PLAZA 5.0)

Identifier: 20.2.2.7.1
Parent bin: Cytoskeleton organisation > microfilament network > actin polymerisation > actin capping protein heterodimer

Genes assigned to this bin (2):
- BraSC132t45500Z
- BraA03t12591Z
